Pentose phosphate pathway in Azospirillum oryzae

Class: Carbohydrate degradation. Proteins placed by automatic annotation (unreviewed entries).

Sub-pathway: D-glyceraldehyde 3-phosphate and beta-D-fructose 6-phosphate from D-ribose 5-phosphate and D-xylulose 5-phosphate (non-oxidative stage)
Step 2 of 3: transaldolase (EC 2.2.1.2). Genes: fsa (HUE56_12110, A0A1X7HBQ4)
  D-sedoheptulose 7-phosphate + D-glyceraldehyde 3-phosphate = D-erythrose 4-phosphate + beta-D-fructose 6-phosphate [RHEA:17053]

Sub-pathway: D-ribulose 5-phosphate from D-glucose 6-phosphate (oxidative stage)
Step 1 of 3: glucose-6-phosphate dehydrogenase (NADP(+)) (EC 1.1.1.49); glucose-6-phosphate dehydrogenase [NAD(P)(+)] (EC 1.1.1.363). Genes: zwf (HUE56_02555, A0A6N1ACJ5)
  D-glucose 6-phosphate + NADP(+) = 6-phospho-D-glucono-1,5-lactone + NADPH + H(+) [RHEA:15841]
Step 2 of 3: 6-phosphogluconolactonase (EC 3.1.1.31). Genes: pgl (HUE56_25200, A0A6N1ATI7)
  6-phospho-D-glucono-1,5-lactone + H2O = 6-phospho-D-gluconate + H(+) [RHEA:12556]
